L-proline biosynthesis in Kocuria varians

Class: Amino-acid biosynthesis. Proteins placed by automatic annotation (unreviewed entries).

Sub-pathway: L-glutamate 5-semialdehyde from L-glutamate
Step 1 of 2: glutamate 5-kinase (EC 2.7.2.11). Genes: proB (KVA01_14740, A0A4Y4D5R8), proB (CIB50_0002028, A0A7D7PSV0)
  L-glutamate + ATP = L-glutamyl 5-phosphate + ADP [RHEA:14877]
Step 2 of 2: glutamate-5-semialdehyde dehydrogenase (EC 1.2.1.41). Genes: proA (KVA01_14750, A0A4Y4D983), proA (CIB50_0002027, A0A7D7L0C1)
  L-glutamate 5-semialdehyde + phosphate + NADP(+) = L-glutamyl 5-phosphate + NADPH + H(+) [RHEA:19541]

Sub-pathway: L-proline from L-glutamate 5-semialdehyde
Step 1 of 1: pyrroline-5-carboxylate reductase (EC 1.5.1.2). Genes: proC (KVA01_11790, A0A4Y4D5Q2), proC (CIB50_0000211, A0A7D7KXQ7)
  L-proline + NAD(+) = (S)-1-pyrroline-5-carboxylate + NADH + 2 H(+) [RHEA:14105]
  L-proline + NADP(+) = (S)-1-pyrroline-5-carboxylate + NADPH + 2 H(+) [RHEA:14109]
